Organism: Homo sapiens
Category: Metabolite Pathway / Drug Action

## Summary
Nitroglycerin is a nitrate vasodilator used to treat or prevent angina, treat hypertension, control heart failure in myocardial infarction, and to induce hypotension intraoperatively. Nitroglycerin is converted by mitochondrial aldehyde dehydrogenase (mtALDH) to nitric oxide (NO). NO activates the enzyme guanylate cyclase. The activation of this enzyme is followed by the synthesis of cyclic guanosine 3',5'-monophosphate (cGMP), activating a cascade of protein kinase-dependent phosphorylation events in smooth muscles, ultimately resulting in the dephosphorylation of myosin light chains within smooth muscle fibers. This activity causes the relaxation of smooth muscle within blood vessels, resulting in the desired vasodilatory effect. Although nitroglycerin has a vasodilatory effect in both arteries and veins, the profound desired effects caused by nitroglycerin are primarily due to venodilation. Venodilation causes pooling of blood within the venous system, reducing preload to the heart, which causes a decrease in cardiac work, reducing anginal symptoms secondary to demand ischemia. Arterial vasodilation will still occur and contribute towards the relief of anginal symptoms, but its effects are not as significant. Vasodilation of the coronary arteries will cause increased blood flow to the heart, increasing perfusion, but this effect remains minimal compared to the effects of venodilation.

## Reactions among these elements
1. Nitroglycerin => Glyceryl 1,2-dinitrate + Nitrite; catalyst: Aldehyde dehydrogenase, mitochondrial (ALDH2)
2. Guanosine triphosphate => Cyclic GMP; catalyst: Soluble guanylyl cyclase (GUCY1A2, GUCY1A1, GUCY1B2, GUCY1B1)

## Proteins
Guanylate cyclase soluble subunit beta-2 (GUCY1B2, O75343); Guanylate cyclase soluble subunit alpha-2 (GUCY1A2, P33402); Guanylate cyclase soluble subunit alpha-3 (GUCY1A1, Q02108); Guanylate cyclase soluble subunit beta-1 (GUCY1B1, Q02153); cGMP-dependent protein kinase 1 (PRKG1, Q13976); cGMP-dependent protein kinase 2 (PRKG2, Q13237); Myosin light chain 3 (MYL3, P08590); Aldehyde dehydrogenase, mitochondrial (ALDH2, P05091); Cytochrome c (CYCS, P99999)

## Compounds and other labels in the diagram
Cyclic GMP; Glyceryl 1,2-dinitrate; Guanosine triphosphate; Manganese; Nitric oxide; Nitrite; Nitroglycerin; Protein; Pyrophosphate

## References
PMID 29494004, PMID 16195486, PMID 1683630, PMID 7673142, PMID 16554811, PMID 1352257, PMID 9742212, PMID 14702039, PMID 9889008, PMID 10777682

Pathway: Nitroglycerin Action Pathway (SMP0124692, PW126177)